Molybdopterin biosynthesis in Achromobacter pulmonis

Class: Cofactor biosynthesis. Proteins placed by automatic annotation (unreviewed entries).

Member: molybdopterin synthase (EC 2.8.1.12). Genes: C1I89_16300 (A0A2N8KGM2), LMG26788_04498 (A0A6S7ECC9)
  2 [molybdopterin-synthase sulfur-carrier protein]-C-terminal-Gly-aminoethanethioate + cyclic pyranopterin phosphate + H2O = molybdopterin + 2 [molybdopterin-synthase sulfur-carrier protein]-C-terminal Gly-Gly + 2 H(+) [RHEA:26333]
Member: molybdopterin adenylyltransferase (EC 2.7.7.75). Genes: C1I89_15900 (A0A2N8KGH2), mog (LMG26788_04254, A0A6S7E9F5)
  molybdopterin + ATP + H(+) = adenylyl-molybdopterin + diphosphate [RHEA:31331]
Member: molybdopterin molybdotransferase (EC 2.10.1.1). Genes: C1I89_16310 (A0A2N8KGN6), C1I89_17220 (A0A2N8KH46), moeA (LMG26788_04500, A0A6S7EDI1)
  adenylyl-molybdopterin + molybdate = Mo-molybdopterin + AMP + H(+) [RHEA:35047]
Member: GTP 3',8-cyclase (EC 4.1.99.22). Genes: moaA (C1I89_15225, A0A2N8KG62), moaA (C1I89_16315, A0A2N8KGM6), moaA (C1I89_01540, A0A2N8KNT2), moaA2 (LMG26788_00647, A0A6S7DPV1), moaA (LMG26788_04502, A0A6S7EC06)
  GTP + AH2 + S-adenosyl-L-methionine = (8S)-3',8-cyclo-7,8-dihydroguanosine 5'-triphosphate + 5'-deoxyadenosine + L-methionine + A + H(+) [RHEA:49576]
Member: cyclic pyranopterin monophosphate synthase (EC 4.6.1.17). Genes: moaC (C1I89_16290, A0A2N8KGQ1), moaC2 (LMG26788_04496, A0A6S7EBM8)
  (8S)-3',8-cyclo-7,8-dihydroguanosine 5'-triphosphate = cyclic pyranopterin phosphate + diphosphate [RHEA:49580]
Other members. Genes: moaB (C1I89_16305, A0A2N8KGM9), C1I89_16295 (A0A2N8KGQ8), moaB (LMG26788_04499, A0A6S7EBZ1), moaD (LMG26788_04497, A0A6S7EDG3)
